Organism: Sulfuriferula plumbiphila. Proteins placed by automatic annotation (unreviewed entries).

Sub-pathway: D-glyceraldehyde 3-phosphate and glycerone phosphate from D-glucose
Step 2 of 4: glucose-6-phosphate isomerase (EC 5.3.1.9). Genes: pgi (TPL01_15590, A0A512L8F2)
  alpha-D-glucose 6-phosphate = beta-D-fructose 6-phosphate [RHEA:11816]
Step 3 of 4: diphosphate--fructose-6-phosphate 1-phosphotransferase (EC 2.7.1.90). Genes: pfp (TPL01_23650, A0A512L9T7)
  beta-D-fructose 6-phosphate + diphosphate = beta-D-fructose 1,6-bisphosphate + phosphate + H(+) [RHEA:13613]
Step 4 of 4: fructose-bisphosphate aldolase (EC 4.1.2.13). Genes: TPL01_08020 (A0A512L5B2), TPL01_20850 (A0A512L905)
  beta-D-fructose 1,6-bisphosphate = D-glyceraldehyde 3-phosphate + dihydroxyacetone phosphate [RHEA:14729]

Sub-pathway: D-glyceraldehyde 3-phosphate from glycerone phosphate
Step 1 of 1: triose-phosphate isomerase (EC 5.3.1.1). Genes: tpiA (TPL01_16430, A0A512L7P2)
  D-glyceraldehyde 3-phosphate = dihydroxyacetone phosphate [RHEA:18585]

Sub-pathway: pyruvate from D-glyceraldehyde 3-phosphate
Step 2 of 5: phosphoglycerate kinase (EC 2.7.2.3). Genes: pgk (TPL01_08040, A0A512L5A0)
  (2R)-3-phosphoglycerate + ATP = (2R)-3-phospho-glyceroyl phosphate + ADP [RHEA:14801]
Step 3 of 5: phosphoglycerate mutase (2,3-diphosphoglycerate-dependent) (EC 5.4.2.11); phosphoglycerate mutase (2,3-diphosphoglycerate-independent) (EC 5.4.2.12). Genes: gpmI (TPL01_06380, A0A512L4X7)
  (2R)-2-phosphoglycerate = (2R)-3-phosphoglycerate [RHEA:15901]
Step 4 of 5: phosphopyruvate hydratase (EC 4.2.1.11). Genes: eno (TPL01_18990, A0A512L9E4)
  (2R)-2-phosphoglycerate = phosphoenolpyruvate + H2O [RHEA:10164]
Step 5 of 5: pyruvate kinase (EC 2.7.1.40). Genes: pyk (TPL01_08030, A0A512L5A3)
  pyruvate + ATP = phosphoenolpyruvate + ADP + H(+) [RHEA:18157]

Pathway: glycolysis (carbohydrate degradation) in Sulfuriferula plumbiphila.
